Peroxisomal fatty acid beta-oxidation in Saccharomyces kudriavzevii IFO 1802

Class: Lipid metabolism. Proteins placed by automatic annotation (unreviewed entries).

Member: acyl-CoA oxidase (EC 1.3.3.6). Genes: YGL205W (SKUD_150502, J5PCL4)
  a 2,3-saturated acyl-CoA + O2 = a (2E)-enoyl-CoA + H2O2 [RHEA:38959]
